Pathway: Cationic antimicrobial peptide (CAMP) resistance - Acidiphilium multivorum
KEGG pathway amv01503
Organism: Acidiphilium multivorum (Prokaryotes > Bacteria > Alphaproteobacteria > Acidiphilium)
Derived from the reference map by orthology, which does not show that the pathway is active here.
Only part of this genome's gene assignments is listed here.
Class: Human Diseases > Drug resistance: antimicrobial

[Interactions and regulation (reference wiring, genes placed by orthology)]
ACMV_03400 [acrA]/ACMV_29750 [acrA] binds ACMV_29740 [acrB].
The complex of ACMV_03400 [acrA]/ACMV_29750 [acrA] + ACMV_29740 [acrB] binds tolC.
lpxA activates KDO2-lipid A.

[Genes]
lpxA (ACMV_27660): UDP-N-acetylglucosamine acyltransferase [K00677; EC 2.3.1.129]
ACMV_03400: HlyD family secretion protein [K03585]
ACMV_29750: HlyD family secretion protein [K03585]
tolC (ACMV_18280): outer membrane protein [K12340]
ACMV_29740: efflux system protein [K18138]
